Alternaria capsici BMP0180 (Altca1)

Carbohydrate-active enzymes of this genome, by CAZy family (JGI protein ids).
Taxonomy ID: 283357
Lineage: cellular organisms; Eukaryota; Opisthokonta; Fungi; Dikarya; Ascomycota; saccharomyceta; Pezizomycotina; leotiomyceta; dothideomyceta; Dothideomycetes; Pleosporomycetidae; Pleosporales; Pleosporineae; Pleosporaceae; Alternaria; Alternaria sect. Porri
PMID: 25887485
Glycoside Hydrolases (GH) in 251 proteins; GlycosylTransferases (GT) in 109 proteins; Polysaccharide Lyases (PL) in 24 proteins; Carbohydrate Esterases (CE) in 43 proteins; Auxiliary Activitys (AA) in 105 proteins; Carbohydrate-Binding Modules (CBM) in 55 proteins

GH1
  111932
  106857
  107108
GH2
  103702
  110410
  108929
  103645
  106719
  105765
GH3
  108488
  107805
  112051
  110415
  114186
  112599
  111661
  107513
  112418
  105512
  107221
  106641
  114097
  106472
  114331
GH5
  103394
  111205
  111019
  112885
  110845
  109381
  107884
  110585
  106170
  111395
  111208
  112917
  103596
  104050
  106644
  108880
GH6
  111614
  110713
  108920
GH7
  111338
  112856
  110312
GH10
  114865
  103490
  106021
  107798
GH11
  106491
  109104
  104733
  112760
GH12
  108171
  113085
  104769
  114620
GH13
  113626
  110800
  108811
  106055
  103928
GH13+CBM20
  114238
GH13+GH133
  112423
GH15
  107667
  105752
GH16
  110219
  104439
  107614
  112967
  107564
  107803
  107998
  114228
  104708
  108573
  107791
  110090
  111916
  114243
  112477
  114066
GH17
  110815
  104598
  106175
  105696
  107773
  114122
  111577
  108145
  110541
GH18
  109073
  109527
  113647
  110309
  110866
  105338
  113763
  107069
  105276
GH20
  106922
  109842
  105716
GH27
  106939
  112662
  112402
GH27+CBMnc
  110411
GH28
  107743
  113414
  104447
  103436
  106478
  108562
  104411
  105339
GH30
  109306
  104835
GH31
  112983
  107934
  105144
  107249
  113331
  113112
  112413
GH32
  109305
  106222
GH35
  104410
  113009
  103875
  107317
  109829
GH36
  108155
  113378
GH37
  111101
  113418
GH38
  103861
GH43
  108861
  105179
  108136
  107818
  111132
  111112
  106298
  109225
  106730
GH43+CBM35
  110986
  109694
GH43+CBM91
  107640
  110435
  112222
  106164
  107425
GH43+CBMnc
  111864
GH43+GH43
  104904
GH45
  110894
  112956
GH47
  111160
  105896
  112151
  105820
  104214
  108146
  109016
  109090
  106300
GH51
  114134
  112657
GH53
  111704
GH54+CBM42
  105577
GH55
  111420
  109803
  108433
  109620
GH62
  108435
  113073
GH63
  104596
  106938
GH64
  109489
GH65
  113195
GH67
  104353
GH71
  113661
GH72
  107091
  111870
  103649
  104026
GH72+CBM43
  111299
  104298
GH76
  106872
  104074
  114069
  114696
  105233
  108304
  104132
  103904
GH78
  110065
  106732
  107179
  110064
  110454
GH79
  114826
  113802
GH81
  107677
  109857
GH85
  104403
GH88
  109382
GH92
  113313
  111133
GH93
  114430
  106953
GH94
  105638
GH95
  106650
GH105
  114715
  108339
  114224
GH114
  108054
  110975
GH115
  107452
  112656
GH125
  113022
  104380
  110185
GH128
  105502
  108450
  104427
  113303
  109412
GH131
  113201
  112448
GH132
  114588
GH135
  104368
  110280
GH142
  106236
GH152
  103701
GH154
  105943
  109570
  104254
GHnc
  106606
  105198
  113049
  106445
  112954
  113767
  105138
GT1
  112863
  111289
  110212
  114864
  104051
  104197
  107820
  104179
  114334
  113347
  106378
GT2
  108720
  110091
  107628
  104716
  107151
  109300
  104637
  106535
  112898
  108248
  109321
  105734
  104711
  104715
  104462
  108569
  107366
  104259
  113169
  103602
GT3
  106871
GT4
  107191
  111406
  111046
  110977
  104307
GT8
  103563
  109458
  109130
  106921
  104546
  106724
  104397
  114754
GT15
  104902
  105794
  114579
GT20
  103397
  107294
  111880
GT21
  106866
GT22
  109134
  113220
  113316
  106769
GT24
  108977
GT31
  103388
GT32
  107156
  110260
  107168
  104395
  105346
  112436
GT33
  110340
GT34
  114032
  108207
  113829
GT35
  107404
GT39
  103527
  107012
  109154
GT41
  103634
GT48
  110455
GT50
  112926
GT55
  114179
GT57
  104153
  111356
GT58
  111349
GT59
  108073
GT62
  107093
  114584
  106607
GT66
  110270
GT69
  106369
  105644
GT71
  104958
GT76
  110694
GT90
  107511
  105331
  109056
GTnc
  109051
  114064
  114596
  110895
  104070
  110218
  105692
  105914
  111729
  105106
  105743
  108597
  104961
  108346
  111600
  108413
  114442
  112167
PL1
  111288
  105782
  111540
  113399
  109442
  114292
  114658
  106116
  105244
PL1+CBM1
  103482
PL3
  113307
  106706
  108391
  108616
  114180
  103908
PL3+CBM1
  110987
PL4
  108601
  113320
  104880
  112357
PL9
  111847
PL26
  114763
PL42
  109304
CE1
  108612
  109814
CE2
  113672
CE4
  107601
  112057
  114296
  105256
  114297
CE4+CBM18+CBM18
  106534
CE5
  110405
  108592
  111925
  109695
  112602
  113398
  107688
  107161
  110119
  103638
  108103
CE8
  111632
  113401
  106420
CE8+CE8+CE8+CE8
  110226
CE9
  107806
  111558
CE12
  109364
  114856
  109486
  103704
CE15
  109253
  103740
CE16
  105469
  111503
  107178
CEnc
  104951
  111097
  111908
AA1
  112087
  113153
  113069
  113640
  110440
  109562
  106424
  107134
  110441
  107891
AA2
  107893
  108527
  104204
  109605
  112713
AA3
  104264
  105373
  105509
  106352
  113171
  108819
  110401
  107037
  106351
  107979
  105023
  112270
  112307
  103781
  106621
  112107
  111859
  105508
  109201
  110402
  104160
  110449
  110061
  106312
  110641
  111104
  107432
  113175
  107138
  111953
  108353
  108747
  103686
  109237
  109309
AA4
  108931
AA5
  108267
  107414
  114681
AA6
  109772
AA7
  107774
  107434
AA8
  113443
AA8+AA12
  108564
  113613
AA8+AA3+CBM1
  106098
  110418
AA9
  111695
  103452
  104998
  109682
  111336
  109437
  106502
  109813
  114432
  114207
  106097
  114510
  110187
  103733
  111912
  111884
  114142
  108584
  106148
  105481
AA9+CBM1
  112676
  107892
  112900
  104768
  112824
  109871
  113282
AA11
  110104
  111050
  107566
  112933
  108262
AA12
  110254
AA13+CBM20
  107485
AA16
  105380
  114182
CBM1+GH5
  103712
CBM18
  105417
  110232
CBM18+CBM18
  108885
CBM18+CBM18+AA7
  113360
CBM18+CBM18+CBM18
  106946
  104187
CBM18+CBM18+CBM18+AA5
  110150
CBM18+CE4+CBM18
  113861
CBM18+CE4+CBM18+CBM18
  108803
CBM18+CE4+CBM18+CBM18+CBM18
  105920
  106881
CBM18+GH16
  106418
CBM18+GH18
  106039
CBM21
  104735
CBM32+AA5
  112590
CBM35+GH26
  106462
CBM48
  104722
CBM48+GH13
  109628
CBM50
  106038
  106041
  103438
  105131
  106699
CBM50+CBM50
  114374
  114215
CBM63
  112575
CBM87+CE18
  110976
CBMnc
  113478